Amino acid metabolism > biosynthesis > glutamate family > glutamate-derived amino acids > proline > main pathway > pyrroline-5-carboxylate synthetase
Secale cereale, MapMan bin assignment (PLAZA 5.0)

Identifier: 4.1.1.1.4.1.1
Parent bin: Amino acid metabolism > biosynthesis > glutamate family > glutamate-derived amino acids > proline > main pathway

Genes assigned to this bin (3):
- GWHGASIY003678
- GWHGASIY016643
- GWHGASIY021067
